Organism: Desulfosporosinus fructosivorans. Proteins placed by automatic annotation (unreviewed entries).

Sub-pathway: 2-oxobutanoate from L-threonine
Step 1 of 1: threonine ammonia-lyase (EC 4.3.1.19). Genes: ilvA (E4K67_11615, A0A4Z0R7Q4)
  L-threonine = 2-oxobutanoate + NH4(+) [RHEA:22108]

Sub-pathway: 2-oxobutanoate from pyruvate
Step 1 of 3: (R)-citramalate synthase (EC 2.3.3.21). Genes: E4K67_01530 (A0A4Z0RBJ9)
  pyruvate + acetyl-CoA + H2O = (3R)-citramalate + CoA + H(+) [RHEA:19045]

Sub-pathway: L-isoleucine from 2-oxobutanoate
Step 1 of 4: acetolactate synthase (EC 2.2.1.6). Genes: ilvN (E4K67_21165, A0A4Z0QZ17), ilvB (E4K67_21160, A0A4Z0QZZ9), ilvB (E4K67_04745, A0A4Z0R7I1), ilvB (E4K67_06215, A0A4Z0R8A7), ilvN (E4K67_04740, A0A4Z0R944), ilvN (E4K67_06210, A0A4Z0RAA4)
  2 pyruvate + H(+) = (2S)-2-acetolactate + CO2 [RHEA:25249]
Step 2 of 4: ketol-acid reductoisomerase (NADP(+)) (EC 1.1.1.86); ketol-acid reductoisomerase [NAD(P)(+)] (EC 1.1.1.383). Genes: ilvC (E4K67_04735, A0A4Z0R7J7), ilvC (E4K67_07525, A0A4Z0R8X5)
  (2R)-2,3-dihydroxy-3-methylbutanoate + NADP(+) = (2S)-2-acetolactate + NADPH + H(+) [RHEA:22068]
  (2R,3R)-2,3-dihydroxy-3-methylpentanoate + NADP(+) = (S)-2-ethyl-2-hydroxy-3-oxobutanoate + NADPH + H(+) [RHEA:13493]
Step 3 of 4: dihydroxy-acid dehydratase (EC 4.2.1.9). Genes: ilvD (E4K67_19320, A0A4Z0R0N9), ilvD (E4K67_23235, A0A4Z0R0Z1)
  (2R)-2,3-dihydroxy-3-methylbutanoate = 3-methyl-2-oxobutanoate + H2O [RHEA:24809]
  (2R,3R)-2,3-dihydroxy-3-methylpentanoate = (S)-3-methyl-2-oxopentanoate + H2O [RHEA:27694]
Step 4 of 4: branched-chain-amino-acid transaminase (EC 2.6.1.42). Genes: ilvE (E4K67_04750, A0A4Z0R6M7)
  L-isoleucine + 2-oxoglutarate = (S)-3-methyl-2-oxopentanoate + L-glutamate [RHEA:24801]
  L-valine + 2-oxoglutarate = 3-methyl-2-oxobutanoate + L-glutamate [RHEA:24813]
  L-leucine + 2-oxoglutarate = 4-methyl-2-oxopentanoate + L-glutamate [RHEA:18321]

Pathway: L-isoleucine biosynthesis (amino-acid biosynthesis) in Desulfosporosinus fructosivorans.
